L-leucine biosynthesis in Amnimonas aquatica

Class: Amino-acid biosynthesis. Proteins placed by automatic annotation (unreviewed entries).

Sub-pathway: L-leucine from 3-methyl-2-oxobutanoate
Step 1 of 4: 2-isopropylmalate synthase (EC 2.3.3.13). Genes: leuA (C5O18_06800, A0A2P6ARU6)
  3-methyl-2-oxobutanoate + acetyl-CoA + H2O = (2S)-2-isopropylmalate + CoA + H(+) [RHEA:21524]
Step 2 of 4: 3-isopropylmalate dehydratase (EC 4.2.1.33). Genes: leuC (C5O18_04395, A0A2P6AT66), leuD (C5O18_04390, A0A2P6AT73)
  (2R,3S)-3-isopropylmalate = (2S)-2-isopropylmalate [RHEA:32287]
